Purine nucleoside salvage in Pocillopora damicornis

Class: Purine metabolism. Proteins placed by automatic annotation (unreviewed entries).

Member: purine-nucleoside phosphorylase (EC 2.4.2.1). Genes: pdam_00004785 (A0A3M6U995)
  inosine + phosphate = alpha-D-ribose 1-phosphate + hypoxanthine [RHEA:27646]
  guanosine + phosphate = alpha-D-ribose 1-phosphate + guanine [RHEA:13233]
  2'-deoxyinosine + phosphate = 2-deoxy-alpha-D-ribose 1-phosphate + hypoxanthine [RHEA:27750]
  2'-deoxyguanosine + phosphate = 2-deoxy-alpha-D-ribose 1-phosphate + guanine [RHEA:27738]
